Organism: Anabaenopsis circularis NIES-21. Proteins placed by automatic annotation (unreviewed entries).

Other members. Genes: NIES21_03560 (A0A1Z4GAU9)

Pathway: glycogen metabolism (glycan biosynthesis) in Anabaenopsis circularis NIES-21.
